# Corynebacterium accolens CA8

Carbohydrate-active enzymes of this genome, by CAZy family (locus or protein name [GenBank protein]).
Taxonomy ID: 38284
Lineage: cellular organisms; Bacteria; Bacillati; Actinomycetota; Actinomycetes; Mycobacteriales; Corynebacteriaceae; Corynebacterium
Glycoside Hydrolases (GH) in 10 proteins; GlycosylTransferases (GT) in 25 proteins; Carbohydrate Esterases (CE) in 6 proteins

GH13 (1): NLL35_02445 (TreS) [WKS58586.1]
GH25 (1): NLL35_04965 [WKS59053.1]
GH32 (2): NLL35_05435 [WKS59143.1]; NLL35_03215 [WKS58733.1]
GH76 (1): NLL35_04090 [WKS58895.1]
GHnc (5): NLL35_02355 [WKS58571.1]; NLL35_01655 [WKS58440.1]; NLL35_01910 [WKS58488.1]; NLL35_02275 [WKS59323.1]; NLL35_00500 (fragment) [WKS58228.1]
GT1 (1): NLL35_11575 (fragment) [WKS58072.1]
GT2 (4): NLL35_09695 [WKS57749.1]; NLL35_09220 [WKS57671.1]; NLL35_04465 [WKS58963.1]; NLL35_08440 [WKS57537.1]
GT4 (5): NLL35_10965 [WKS57970.1]; NLL35_07910 [WKS57443.1]; NLL35_07600 (MshA) [WKS57387.1]; NLL35_01265 [WKS58371.1]; NLL35_05475 [WKS59151.1]
GT20 (1): NLL35_03585 [WKS58799.1]
GT28 (1): NLL35_01150 (MurG) [WKS58349.1]
GT39 (1): NLL35_01945 [WKS58493.1]
GT51 (2): NLL35_07295 [WKS57331.1]; NLL35_11055 [WKS57985.1]
GT53 (1): NLL35_08395 [WKS57528.1]
GT81 (1): NLL35_01295 [WKS58377.1]
GT85 (1): NLL35_08400 [WKS57529.1]
GT87 (3): NLL35_01245 [WKS58367.1]; NLL35_03960 [WKS58869.1]; NLL35_09340 [WKS57691.1]
GT89 (1): NLL35_09680 [WKS57746.1]
GT119 (2): NLL35_01155 [WKS58350.1]; NLL35_06485 [WKS57186.1]
GTnc (1): NLL35_00055 [WKS58145.1]
CE1 (2): NLL35_09670 [WKS57744.1]; NLL35_09675 [WKS57745.1]
CE4 (1): NLL35_06380 [WKS57168.1]
CE9 (1): NLL35_06440 [WKS57178.1]
CE14 (2): NLL35_01595 (McA) [WKS58429.1]; NLL35_01370 [WKS58390.1]